Lipoteichoic acid biosynthesis in Limosilactobacillus reuteri subsp. reuteri

Class: Cell wall biogenesis. Proteins placed by automatic annotation (unreviewed entries).

Member: D-alanine--[D-alanyl-carrier protein] ligase (EC 6.2.1.54). Genes: dltA (Lreu_0252, A5VI48)
  holo-[D-alanyl-carrier protein] + D-alanine + ATP = D-alanyl-[D-alanyl-carrier protein] + AMP + diphosphate [RHEA:55132]
Other members. Genes: Lreu_0249 (A5VI45), dltC (Lreu_0250, A5VI46), Lreu_0251 (A5VI47)
